Methylerythritol phosphate pathway

Organism: Pinus taeda
Source: Plant Reactome R-PTA-1119464; GO: isopentenyl diphosphate biosynthetic process, methylerythritol phosphate pathway (GO:0019288)

Inferred computationally, by protein orthology, from the curated rice pathway; names of forms and residue numbers follow that pathway's proteins.

Part of: Cofactor biosyntheses

Steps, following the curated links (steps without a link are placed after those that make their inputs):

1. 1-deoxy-D-xylulose-5-phosphate synthase
Inputs: GA3P + PYR
Outputs: 1-deoxy-D-xylulose 5-phosphate + CO2
Takes place in: plastid stroma
Catalysed by: Homologues of transketolase (LOC_OS05G33840.1), 1-deoxy-D-xylulose-5-phosphate synthase activity (EC 2.2.1.7)
Where:
  GA3P = D-glyceraldehyde 3-phosphate(2-)
  PYR = pyruvate
  Homologues of transketolase (LOC_OS05G33840.1) = any of PITA_000016484-RA, PITA_000041050-RA, PITA_000071321-RA

2. 2-C-methyl-D-erythritol-4-phosphate+NADP+->1-deoxy-D-xylulose 5-phosphate+NADPH
Inputs: 1-deoxy-D-xylulose 5-phosphate + NADPH
Outputs: 2-C-methyl-D-erythritol-4-phosphate + NADP+
Takes place in: plastid stroma
Catalysed by: PITA_000009808-RA, 1-deoxy-D-xylulose-5-phosphate reductoisomerase activity (EC 1.1.1.267)
Where:
  2-C-methyl-D-erythritol-4-phosphate = 2-C-methyl-D-erythritol 4-(dihydrogen phosphate)
Follows, from another pathway: 1-deoxy-D-xylulose-5-phosphate synthase (in Pyridoxal 5'-phosphate biosynthesis)
Next: step 3

3. 2-C-methyl-D-erythritol 4-phosphate cytidylyltransferase
Inputs: 2-C-methyl-D-erythritol-4-phosphate + CTP
Outputs: 4-(cytidine 5'-diphospho)-2-C-methyl-D-erythritol + PPi
Takes place in: plastid stroma
Catalysed by: PITA_000002338-RA, 2-C-methyl-D-erythritol 4-phosphate cytidylyltransferase activity (EC 2.7.7.60)
Where:
  4-(cytidine 5'-diphospho)-2-C-methyl-D-erythritol = 4-CDP-2-C-methyl-D-erythritol
Next: step 4

4. 4-(cytidine 5'-diphospho)-2-C-methyl-D-erythritol kinase
Inputs: 4-(cytidine 5'-diphospho)-2-C-methyl-D-erythritol + ATP
Outputs: 2-phospho-4-(cytidine 5'-diphospho)-2-C-methyl-D-erythritol + ADP
Takes place in: plastid stroma
Catalysed by: PITA_000037508-RA, 4-(cytidine 5'-diphospho)-2-C-methyl-D-erythritol kinase activity (EC 2.7.1.148)
Where:
  2-phospho-4-(cytidine 5'-diphospho)-2-C-methyl-D-erythritol = 4-CDP-2-C-methyl-D-erythritol 2-phosphate
Next: step 5

5. 2-C-methyl-D-erythritol 2,4-cyclodiphosphate synthase
Inputs: 2-phospho-4-(cytidine 5'-diphospho)-2-C-methyl-D-erythritol
Outputs: 2-C-methyl-D-erythritol-2,4-cyclodiphosphate + cytidine 5'-monophosphate
Takes place in: plastid stroma
Catalysed by: 2-C-methyl-D-erythritol 2,4-cyclodiphosphate synthase., 2-C-methyl-D-erythritol 2,4-cyclodiphosphate synthase activity (EC 4.6.1.12)
Where:
  2-C-methyl-D-erythritol-2,4-cyclodiphosphate = 2-C-methyl-D-erythritol 2,4-cyclic diphosphate
  2-C-methyl-D-erythritol 2,4-cyclodiphosphate synthase. = any of PITA_000070150-RA, PITA_000038577-RA
Next: step 6

6. 1-hydroxy-2-methyl-2-(E)-butenyl 4-diphosphate+H2O+a protein disulfide->2-C-methyl-D-erythritol-2,4-cyclodiphosphate+a protein dithiol
Inputs: 2-C-methyl-D-erythritol-2,4-cyclodiphosphate + a protein dithiol
Outputs: 1-hydroxy-2-methyl-2-(E)-butenyl 4-diphosphate + a protein disulfide + H2O
Takes place in: plastid stroma
Catalysed by: PITA_000023598-RA, oxidoreductase activity, acting on CH or CH2 groups, disulfide as acceptor (EC 1.17.4)
Where:
  a protein dithiol = protein dithiol
  1-hydroxy-2-methyl-2-(E)-butenyl 4-diphosphate = (2E)-4-hydroxy-3-methylbut-2-en-1-yl diphosphate
  a protein disulfide = protein disulfide

7. 1-hydroxy-2-methyl-2-(E)-butenyl 4-diphosphate+NAD(P)H+H+->delta3-isopentenyl-PP+NAD(P)++H2O
Inputs: 1-hydroxy-2-methyl-2-(E)-butenyl 4-diphosphate + NAD(P)H + H+
Outputs: IPPP + H2O + NAD(P)+
Takes place in: plastid stroma
Catalysed by: PITA_000061538-RA, 4-hydroxy-3-methylbut-2-enyl diphosphate reductase activity (EC 1.17.7.4)
Where:
  NAD(P)H = any of NADH, NADPH
  IPPP = isopentenyl diphosphate(3-)
  NAD(P)+ = any of NAD+, NADP+
Next: step 8
Leads on, in another pathway, to: isopentenyl-diphosphate delta-isomerase (in Mevalonate pathway)

8. Isopentenyl-diphosphate delta-isomerase
Inputs: IPPP
Outputs: DMAPP
Takes place in: plastid stroma
Where:
  DMAPP = prenyl diphosphate
Follows, from another pathway: diphosphomevalonate decarboxylase (in Mevalonate pathway)

9. 1-hydroxy-2-methyl-2-(E)-butenyl 4-diphosphate+NAD(P)H+H+->dimethylallyl-PP+NAD(P)++H2O
Inputs: 1-hydroxy-2-methyl-2-(E)-butenyl 4-diphosphate + NAD(P)H + H+
Outputs: DMAPP + NAD(P)+ + H2O
Takes place in: plastid stroma
Catalysed by: PITA_000061538-RA, 4-hydroxy-3-methylbut-2-enyl diphosphate reductase activity (EC 1.17.7.4)

Genes (10): PITA_000002338-RA, PITA_000009808-RA, PITA_000016484-RA, PITA_000023598-RA, PITA_000037508-RA, PITA_000038577-RA, PITA_000041050-RA, PITA_000061538-RA, PITA_000070150-RA, PITA_000071321-RA